Organism: Ricinus communis
Source: CastorbeanCyc enzyme list, placed on PMN pathways by enzyme name (computationally predicted pathway/genome database)

Reactions in order:
1. H+ + H2O + cytidine => uridine + ammonium (EC 3.5.4.5)
   enzyme: cytidine deaminase, encoded by 29912.T000107, 33255.T000001
2. uridine + ATP => H+ + UMP + ADP (EC 2.7.1.48)
   enzyme: uridine kinase, encoded by 29917.T000097, 30138.T000029, 30154.T000034, 30174.T000441, 30190.T000185, 29816.T000022, 29883.T000049
3. cytidine + ATP => CMP + ADP + H+ (EC 2.7.1.48, 2.7.1.213)
   no enzyme is linked to this step in the database

Genes (9): 29912.T000107, 33255.T000001, 29917.T000097, 30138.T000029, 30154.T000034, 30174.T000441, 30190.T000185, 29816.T000022, 29883.T000049

Pathway name: pyrimidine ribonucleosides salvage I

Identifier: PWY-7193
Pathway class: Pyrimidine Nucleotide Salvage
Part of: superpathway of pyrimidine ribonucleosides salvage
Linked pathways: CMP -> CMP phosphorylation; UMP -> UTP and CTP de novo biosynthesis
Evidence in the reference record: experimental

Summary (from the reference record of this pathway):
General Background The essential ribonucleoside triphosphates (UTP and CTP) can be synthesized either de novo (see superpathway of pyrimidine ribonucleotides de novo biosynthesis) or by utilizing free pyrimidine bases (uracil and cytosine) or their nucleosides (uridine and cytidine) by importing them from the environment. Both free bases and nucleosides can be imported into the cell by specialized transporters [PMID 8982282, 22616996, 22857534]. On the other hand, nucleotides (which are phosphorylated) can not be imported due to their negative charge, and thus can not be salvaged from the environment. Salvage is very important for many types of organisms and cells. Studies with the plant Arabidopsis thaliana showed that uracil salvage is necessary for early development [PMID 19563437] and that uridine salvage plays a crucial role in photoassimilate allocation and partioning [PMID 21828290]. The inability to salvage uracil caused a light-dependent dramatic pale-green to albino phenotype, dwarfism and the inability to produce viable progeny in loss-of-function mutants [PMID 19563437]. In mammals it is generally accepted that only the liver and kidney maintain de novo pyrimidine and purine synthesis, and supply other tissues and organs, including the brain, with pyrimidine nucleosides (mainly uridine) and purine nucleosides and bases for nucleotide synthesis [PMID 11782482, 15772079, 16769123]. Any of the pyrimidine bases and pyrimidine nucleosides can in theory serve as a total source of pyrimidine for ribonucleoside triphosphates biosynthesis (and subsequently for deoxyribonucleoside triphosphates synthesis). It is well documented that yeast prefer to salvage nucleobases, while animals prefer the salvage of nucleosides. About This Pathway The key enzyme in this salvage pathway is uridine-cytidine kinase (also known as uridine kinase, EC 2.7.1.48). This enzyme catalyzes the phosphorylation of the nucleosides uridine and cytidine to their monophosphate forms. The enzyme is found in archaea, bacteria, fungi, plants and animals, although some differences exists among the enzymes. For example, the enzyme from Escherichia coli prefers GTP as the phosphate donor [PMID 211379], while the mammalian enzyme prefers ATP. The enzymes from Arabidopsis thaliana are dual-domain proteins, with the second domain resembling EC 2.4.2.9, uracil phosphoribosyltransferase, although they were shown to lack such activity [PMID 19563437]. Another enzyme that participates in the salvage of nucleosides is cytidine deaminase (EC 3.5.4.5). It has been shown in Escherichia coli that exogenously supplied cytidine is not directly converted to CMP. Instead, a very active cytidine deaminase converts it rapidly to uridine, which is phosphorylated to UMP, and eventually converted to UTP and CTP. However, exogenously supplied cytidine will be phosphorylated to CMP if cytidine deaminase is blocked by mutation. This pathway was shown to be the exclusive pyrimidine ribonucleoside salvage pathway operating in potato tubers [PMID 12244448].
